Lipoic acid metabolism - Natronoglycomyces albus
KEGG pathway nav00785
Organism: Natronoglycomyces albus (Prokaryotes > Bacteria > Actinomycetota > Natronoglycomyces)
Projected from a reference pathway through KEGG orthologs, so not all of it need apply to this organism.
Class: Metabolism > Metabolism of cofactors and vitamins

## Pyruvate oxidation, pyruvate => acetyl-CoA (module M00307, complete in this genome)
1) Pyruvate + Thiamin diphosphate => 2-(alpha-Hydroxyethyl)thiamine diphosphate. Pyruvate + Thiamin diphosphate <=> 2-(alpha-Hydroxyethyl)thiamine diphosphate + CO2 (R00014, EC 1.2.4.1). Catalysed by pyruvate dehydrogenase E1 component: aceE (JQS30_10355).
2) 2-(alpha-Hydroxyethyl)thiamine diphosphate + Enzyme N6-(lipoyl)lysine <=> [Dihydrolipoyllysine-residue acetyltransferase] S-acetyldihydrolipoyllysine + Thiamin diphosphate (R03270, EC 1.2.4.1). Catalysed by pyruvate dehydrogenase E1 component: aceE.
3) [Dihydrolipoyllysine-residue acetyltransferase] S-acetyldihydrolipoyllysine => Acetyl-CoA + Enzyme N6-(dihydrolipoyl)lysine. Acetyl-CoA + Enzyme N6-(dihydrolipoyl)lysine <=> CoA + [Dihydrolipoyllysine-residue acetyltransferase] S-acetyldihydrolipoyllysine (R02569, EC 2.3.1.12). Catalysed by pyruvate dehydrogenase E2 component (dihydrolipoyllysine-residue acetyltransferase): sucB (JQS30_05430).
  Alternative to steps 1-3: Pyruvate => Acetyl-CoA. Pyruvate + CoA + NAD+ <=> Acetyl-CoA + CO2 + NADH + H+ (R00209, EC 1.2.1.104). Catalysed by pyruvate dehydrogenase E1 component: aceE; dihydrolipoyl dehydrogenase: lpdA (JQS30_05435); pyruvate dehydrogenase E2 component (dihydrolipoyllysine-residue acetyltransferase): sucB.
4) Enzyme N6-(dihydrolipoyl)lysine <=> Enzyme N6-(lipoyl)lysine. Enzyme N6-(dihydrolipoyl)lysine + NAD+ <=> Enzyme N6-(lipoyl)lysine + NADH + H+ (R07618, EC 1.8.1.4). Catalysed by dihydrolipoyl dehydrogenase: lpdA.

## Lipoic acid biosynthesis, plants and bacteria, octanoyl-ACP => dihydrolipoyl-E2/H (module M00881, complete in this genome)
1) Octanoyl-[acp] => [Lipoyl-carrier protein E2]-N6-octanoyl-L-lysine. Octanoyl-[acp] + Lipoyl-carrier protein E2 <=> [Lipoyl-carrier protein E2]-N6-octanoyl-L-lysine + Acyl-carrier protein (R12427, EC 2.3.1.181). Catalysed by lipoyl(octanoyl) transferase: lipB (JQS30_10750).
2) [Lipoyl-carrier protein E2]-N6-octanoyl-L-lysine => Enzyme N6-(dihydrolipoyl)lysine. [Lipoyl-carrier protein E2]-N6-octanoyl-L-lysine + [Fe-S] cluster scaffold protein carrying a [4Fe-4S]2+ cluster + 2 S-Adenosyl-L-methionine + 2 Reduced [2Fe-2S] ferredoxin + 8 H+ <=> Enzyme N6-(dihydrolipoyl)lysine + [Fe-S] cluster scaffold protein + 2 Hydrogen sulfide + 4 Fe2+ + 2 L-Methionine + 2 5'-Deoxyadenosine + 2 Oxidized [2Fe-2S] ferredoxin (R12423, EC 2.8.1.8). Catalysed by lipoyl synthase: lipA (JQS30_10405).
3) From the substrate of step 1: Octanoyl-[acp] => [Glycine cleavage system H]-N6-octanoyl-L-lysine. Octanoyl-[acp] + Glycine cleavage system H <=> [Glycine cleavage system H]-N6-octanoyl-L-lysine + Acyl-carrier protein (R12428, EC 2.3.1.181). Catalysed by lipoyl(octanoyl) transferase: lipB.
4) [Glycine cleavage system H]-N6-octanoyl-L-lysine => Dihydrolipoylprotein. [Glycine cleavage system H]-N6-octanoyl-L-lysine + [Fe-S] cluster scaffold protein carrying a [4Fe-4S]2+ cluster + 2 S-Adenosyl-L-methionine + 2 Reduced [2Fe-2S] ferredoxin + 8 H+ <=> Dihydrolipoylprotein + [Fe-S] cluster scaffold protein + 2 Hydrogen sulfide + 4 Fe2+ + 2 L-Methionine + 2 5'-Deoxyadenosine + 2 Oxidized [2Fe-2S] ferredoxin (R12424, EC 2.8.1.8). Catalysed by lipoyl synthase: lipA.

## Glycine cleavage system (module M00621, complete in this genome)
1) Glycine + Lipoylprotein <=> [Protein]-S8-aminomethyldihydrolipoyllysine + CO2 (R03425, EC 1.4.4.2). Catalysed by glycine cleavage system P protein (glycine dehydrogenase): gcvP (JQS30_08080).
2) [Protein]-S8-aminomethyldihydrolipoyllysine + Tetrahydrofolate <=> Dihydrolipoylprotein + 5,10-Methylenetetrahydrofolate + Ammonia (R04125, EC 2.1.2.10). Catalysed by glycine cleavage system T protein (aminomethyltransferase): gcvT (JQS30_05450).
3) Dihydrolipoylprotein <=> Lipoylprotein. Dihydrolipoylprotein + NAD+ <=> Lipoylprotein + NADH + H+ (R03815, EC 1.8.1.4). Catalysed by dihydrolipoyl dehydrogenase: lpdA.
4) From the substrate of step 2: Glycine + Tetrahydrofolate => Ammonia + 5,10-Methylenetetrahydrofolate. Glycine + Tetrahydrofolate + NAD+ <=> 5,10-Methylenetetrahydrofolate + Ammonia + CO2 + NADH + H+ (R01221, EC 1.4.1.27). Catalysed by glycine cleavage system P protein (glycine dehydrogenase): gcvP; dihydrolipoyl dehydrogenase: lpdA; glycine cleavage system T protein (aminomethyltransferase): gcvT; glycine cleavage system H protein: gcvH (JQS30_08100).

## Further reactions
  Links Enzyme N6-(dihydrolipoyl)lysine + 2-Methylpropanoyl-CoA and [Dihydrolipoyllysine-residue (2-methylpropanoyl)transferase] S-(2-methylpropanoyl)dihydrolipoyllysine. 2-Methylpropanoyl-CoA + Enzyme N6-(dihydrolipoyl)lysine <=> CoA + [Dihydrolipoyllysine-residue (2-methylpropanoyl)transferase] S-(2-methylpropanoyl)dihydrolipoyllysine (R02662, EC 2.3.1.168). Catalysed by 2-oxoisovalerate dehydrogenase E2 component (dihydrolipoyl transacylase): JQS30_00400.
  Links Enzyme N6-(dihydrolipoyl)lysine + (S)-2-Methylbutanoyl-CoA and [Dihydrolipoyllysine-residue (2-methylpropanoyl)transferase] S-(2-methylbutanoyl)dihydrolipoyllysine. (S)-2-Methylbutanoyl-CoA + Enzyme N6-(dihydrolipoyl)lysine <=> CoA + [Dihydrolipoyllysine-residue (2-methylpropanoyl)transferase] S-(2-methylbutanoyl)dihydrolipoyllysine (R03174, EC 2.3.1.168). Catalysed by 2-oxoisovalerate dehydrogenase E2 component (dihydrolipoyl transacylase): JQS30_00400.
  Links Enzyme N6-(dihydrolipoyl)lysine + 3-Methylbutanoyl-CoA and [Dihydrolipoyllysine-residue (2-methylpropanoyl)transferase] S-(3-methylbutanoyl)dihydrolipoyllysine. 3-Methylbutanoyl-CoA + Enzyme N6-(dihydrolipoyl)lysine <=> CoA + [Dihydrolipoyllysine-residue (2-methylpropanoyl)transferase] S-(3-methylbutanoyl)dihydrolipoyllysine (R04097, EC 2.3.1.168). Catalysed by 2-oxoisovalerate dehydrogenase E2 component (dihydrolipoyl transacylase): JQS30_00400.
  2-Oxoglutarate + Thiamin diphosphate => 3-Carboxy-1-hydroxypropyl-ThPP. 2-Oxoglutarate + Thiamin diphosphate <=> 3-Carboxy-1-hydroxypropyl-ThPP + CO2 (R00621, EC 1.2.4.2). Catalysed by multifunctional 2-oxoglutarate metabolism enzyme: JQS30_11600.
  3-Carboxy-1-hydroxypropyl-ThPP + Enzyme N6-(lipoyl)lysine <=> [Dihydrolipoyllysine-residue succinyltransferase] S-succinyldihydrolipoyllysine + Thiamin diphosphate (R03316, EC 1.2.4.2). Catalysed by multifunctional 2-oxoglutarate metabolism enzyme: JQS30_11600.
  Links Thiamin diphosphate + 3-Methyl-2-oxobutanoic acid and 2-Methyl-1-hydroxypropyl-ThPP. 3-Methyl-2-oxobutanoic acid + Thiamin diphosphate <=> 2-Methyl-1-hydroxypropyl-ThPP + CO2 (R07599, EC 1.2.4.4). Catalysed by 2-oxoisovalerate dehydrogenase E1 component subunit alpha: JQS30_00410; 2-oxoisovalerate dehydrogenase E1 component subunit beta: JQS30_00405.
  Links 2-Methyl-1-hydroxypropyl-ThPP + Enzyme N6-(lipoyl)lysine and Thiamin diphosphate + [Dihydrolipoyllysine-residue (2-methylpropanoyl)transferase] S-(2-methylpropanoyl)dihydrolipoyllysine. 2-Methyl-1-hydroxypropyl-ThPP + Enzyme N6-(lipoyl)lysine <=> [Dihydrolipoyllysine-residue (2-methylpropanoyl)transferase] S-(2-methylpropanoyl)dihydrolipoyllysine + Thiamin diphosphate (R07600, EC 1.2.4.4). Catalysed by 2-oxoisovalerate dehydrogenase E1 component subunit alpha: JQS30_00410; 2-oxoisovalerate dehydrogenase E1 component subunit beta: JQS30_00405.
  Links Thiamin diphosphate + 4-Methyl-2-oxopentanoate and 3-Methyl-1-hydroxybutyl-ThPP. 4-Methyl-2-oxopentanoate + Thiamin diphosphate <=> 3-Methyl-1-hydroxybutyl-ThPP + CO2 (R07601, EC 1.2.4.4). Catalysed by 2-oxoisovalerate dehydrogenase E1 component subunit alpha: JQS30_00410; 2-oxoisovalerate dehydrogenase E1 component subunit beta: JQS30_00405.
  Links 3-Methyl-1-hydroxybutyl-ThPP + Enzyme N6-(lipoyl)lysine and Thiamin diphosphate + [Dihydrolipoyllysine-residue (2-methylpropanoyl)transferase] S-(3-methylbutanoyl)dihydrolipoyllysine. 3-Methyl-1-hydroxybutyl-ThPP + Enzyme N6-(lipoyl)lysine <=> [Dihydrolipoyllysine-residue (2-methylpropanoyl)transferase] S-(3-methylbutanoyl)dihydrolipoyllysine + Thiamin diphosphate (R07602, EC 1.2.4.4). Catalysed by 2-oxoisovalerate dehydrogenase E1 component subunit alpha: JQS30_00410; 2-oxoisovalerate dehydrogenase E1 component subunit beta: JQS30_00405.
  Links Thiamin diphosphate + (S)-3-Methyl-2-oxopentanoic acid and 2-Methyl-1-hydroxybutyl-ThPP. (S)-3-Methyl-2-oxopentanoic acid + Thiamin diphosphate <=> 2-Methyl-1-hydroxybutyl-ThPP + CO2 (R07603, EC 1.2.4.4). Catalysed by 2-oxoisovalerate dehydrogenase E1 component subunit alpha: JQS30_00410; 2-oxoisovalerate dehydrogenase E1 component subunit beta: JQS30_00405.
  Links 2-Methyl-1-hydroxybutyl-ThPP + Enzyme N6-(lipoyl)lysine and Thiamin diphosphate + [Dihydrolipoyllysine-residue (2-methylpropanoyl)transferase] S-(2-methylbutanoyl)dihydrolipoyllysine. 2-Methyl-1-hydroxybutyl-ThPP + Enzyme N6-(lipoyl)lysine <=> [Dihydrolipoyllysine-residue (2-methylpropanoyl)transferase] S-(2-methylbutanoyl)dihydrolipoyllysine + Thiamin diphosphate (R07604, EC 1.2.4.4). Catalysed by 2-oxoisovalerate dehydrogenase E1 component subunit alpha: JQS30_00410; 2-oxoisovalerate dehydrogenase E1 component subunit beta: JQS30_00405.
  [Dihydrolipoyllysine-residue succinyltransferase] S-succinyldihydrolipoyllysine => Succinyl-CoA + Enzyme N6-(dihydrolipoyl)lysine. Succinyl-CoA + Enzyme N6-(dihydrolipoyl)lysine <=> CoA + [Dihydrolipoyllysine-residue succinyltransferase] S-succinyldihydrolipoyllysine (R02570, EC 2.3.1.61). Catalysed by multifunctional 2-oxoglutarate metabolism enzyme: JQS30_11600.

## Modules complete in this genome
  Glycine cleavage system (M00621)
  Pyruvate oxidation, pyruvate => acetyl-CoA (M00307)
  Lipoic acid biosynthesis, plants and bacteria, octanoyl-ACP => dihydrolipoyl-E2/H (M00881)
